Organism: Ornithinicoccus hortensis. Proteins placed by automatic annotation (unreviewed entries).

Sub-pathway: IMP from hypoxanthine
Step 1 of 1: hypoxanthine phosphoribosyltransferase (EC 2.4.2.8). Genes: FB467_3422 (A0A542YVY6)
  GMP + diphosphate = guanine + 5-phospho-alpha-D-ribose 1-diphosphate [RHEA:25424]
  IMP + diphosphate = hypoxanthine + 5-phospho-alpha-D-ribose 1-diphosphate [RHEA:17973]

Pathway: IMP biosynthesis via salvage pathway (purine metabolism) in Ornithinicoccus hortensis.
